MapMan bin: Protein homeostasis > ubiquitin-proteasome system > N-degron pathways > Arg/N-degron pathway > N-terminal modification > cysteine oxidase (PCO)
Species: Oryza brachyantha
Database: MapMan bin assignment (PLAZA 5.0)
Identifier: 19.2.1.2.1.1
Parent bin: Protein homeostasis > ubiquitin-proteasome system > N-degron pathways > Arg/N-degron pathway > N-terminal modification

Genes assigned to this bin (10):
- LOC102700939 (plant cysteine oxidase 5-like)
- LOC102705423 (plant cysteine oxidase 2-like)
- LOC102706399 (plant cysteine oxidase 3-like)
- LOC102709590 (plant cysteine oxidase 5-like)
- LOC102713109 (plant cysteine oxidase 1-like)
- LOC102723034 (plant cysteine oxidase 2-like)
- OB01G15510
- OB05G35430
- OB09G12550
- OB12G26120
